Pyrimidine metabolism in Paenibacillus stellifer DSM 14472
Subsystem of EMBL GEMs Paenibacillus stellifer DSM 14472, a genome-scale metabolic model of Paenibacillus stellifer DSM 14472. It holds 4 reactions and 3 genes.
The model file names no subsystems; reactions are grouped by the subsystem or pathway that their identifiers have in BiGG, VMH, KEGG or MetaCyc, so a group may be only a fragment of its pathway.

reaction | equation | compartment | EC | gene rule | PMID
DCMPDA: DCMP deaminase | DCMP + H+ + H2O ⇌ DUMP + Ammonium | cytosol | 3.5.4.12 | WP_038697868.1 | -
PYNP1: Pyrimidine-nucleoside phosphorylase (cytosine) | Cytosine + Alpha-D-Ribose 1-phosphate → Cytidine + Phosphate | cytosol | 2.4.2.2 | WP_038697197.1 | -
ITCY: ITP:cytidine 5'-phosphotransferase | Cytidine + ITP → CMP + H+ + IDP | cytosol | 2.7.1.48 | WP_038693065.1 | -
URIK3: Uridine kinase (ITP:Uridine) | ITP + Uridine → H+ + IDP + UMP | cytosol | 2.7.1.48 | WP_038693065.1 | -

Genes: WP_038697868.1, WP_038693065.1, WP_038697197.1